EMBL GEMs Caldilinea aerophila DSM 14535 NBRC 104270: Transport
Organism: Caldilinea aerophila DSM 14535 NBRC 104270
66 reactions and 90 genes.
The model file names no subsystems; reactions are grouped by the subsystem or pathway that their identifiers have in BiGG, VMH, KEGG or MetaCyc, so a group may be only a fragment of its pathway.

reaction | equation | compartment | EC | gene rule | PMID
2 Phosphoglycolate transport inout via proton symport | H+ [extracellular space] + 2-Phosphoglycolate [extracellular space] ⇌ 2-Phosphoglycolate [cytosol] + H+ [cytosol] | several | - | - | -
3  AMP transport inout via proton symport | 3'-AMP [extracellular space] + H+ [extracellular space] ⇌ H+ [cytosol] + 3'-AMP [cytosol] | several | - | - | -
5 Methylthio D ribose transport inout via proton symport | 5-Methylthio-D-ribose [extracellular space] + H+ [extracellular space] ⇌ 5-Methylthio-D-ribose [cytosol] + H+ [cytosol] | several | - | - | -
L-alanine transport via ABC system | ATP [cytosol] + H2O [cytosol] + L-Alanine [extracellular space] → ADP [cytosol] + L-Alanine [cytosol] + H+ [cytosol] + Phosphate [cytosol] | several | - | WP_014434074.1 and WP_014434247.1 and WP_014434248.1 and WP_044277454.1 and WP_083857622.1 | -
L-arabinose transport via ABC system | ATP [cytosol] + H2O [cytosol] + L-Arabinose [extracellular space] → ADP [cytosol] + L-Arabinose [cytosol] + H+ [cytosol] + Phosphate [cytosol] | several | 3.6.3.17 | WP_014432792.1 and WP_014432793.1 and WP_014432794.1 | -
L-arabinose transport via proton symport | L-Arabinose [extracellular space] + H+ [extracellular space] ⇌ L-Arabinose [cytosol] + H+ [cytosol] | several | - | WP_014434717.1 | -
R R  butanediol transport | R R 2 3 Butanediol [cytosol] ⇌ R R 2 3 Butanediol [extracellular space] | several | - | - | -
Cadmium transport out via ABC system | ATP [cytosol] + Cadmium [cytosol] + H2O [cytosol] → ADP [cytosol] + H+ [cytosol] + Phosphate [cytosol] + Cadmium [extracellular space] | several | 3.6.3.46 | WP_044277275.1 or WP_083857459.1 | -
Cellobiose transport via ATP transporter | ATP [cytosol] + H2O [cytosol] + Cellobiose [extracellular space] → ADP [cytosol] + H+ [cytosol] + Phosphate [cytosol] + Cellobiose [cytosol] | several | - | WP_014433106.1 and WP_014433107.1 and WP_044276374.1 and WP_044276375.1 and WP_044276376.1 | -
Chloride transport via proton antiport (2:1) (periplasm) | H+ [cytosol] + 2 Chloride [extracellular space] ⇌ 2 Chloride [cytosol] + H+ [extracellular space] | several | - | - | -
Copper export via ATPase | ATP [cytosol] + Cu2+ [cytosol] + H2O [cytosol] → ADP [cytosol] + H+ [cytosol] + Phosphate [cytosol] + Cu2+ [extracellular space] | several | 3.6.3.4 | WP_014432514.1 or WP_014432725.1 | -
Cytidine transport in via proton symport | Cytidine [extracellular space] + H+ [extracellular space] → Cytidine [cytosol] + H+ [cytosol] | several | - | - | -
Diacetyl transport out via proton antiport | H+ [extracellular space] + Diacetyl [cytosol] → H+ [cytosol] + Diacetyl [extracellular space] | several | - | - | -
Dextrin transport in via proton symport | H+ [extracellular space] + Dextrin [extracellular space] → H+ [cytosol] + Dextrin [cytosol] | several | - | - | -
1-deoxy-d-xyluose transport | 1-deoxy-D-xylulose [extracellular space] ⇌ 1-deoxy-D-xylulose [periplasm] | several | - | - | -
Iron (II) transport via ABC system | ATP [cytosol] + H2O [cytosol] + Fe2+ [extracellular space] → ADP [cytosol] + Fe2+ [cytosol] + H+ [cytosol] + Phosphate [cytosol] | several | - | WP_052317537.1 or (WP_014432616.1 and WP_014432617.1 and WP_014434948.1) | -
Iron  III  dicitrate transport via ABC system | ATP [cytosol] + H2O [cytosol] + 2 Citrate [extracellular space] + Fe3+ [extracellular space] → ADP [cytosol] + 2 Citrate [cytosol] + Fe3+ [cytosol] + H+ [cytosol] + Phosphate [cytosol] | several | - | WP_014433102.1 and WP_044276372.1 and WP_044276373.1 | -
D galactose transport in via proton symport | D-Galactose [extracellular space] + H+ [extracellular space] → D-Galactose [cytosol] + H+ [cytosol] | several | - | WP_014434717.1 | -
Galactitol transport via PEP:Pyr PTS | Phosphoenolpyruvate [cytosol] + Galactitol [extracellular space] → Galactitol 1-phosphate [cytosol] + Pyruvate [cytosol] | several | - | - | -
D-galacturonate transport via proton symport, reversible | D-Galacturonate [extracellular space] + H+ [extracellular space] ⇌ D-Galacturonate [cytosol] + H+ [cytosol] | several | - | WP_014431639.1 | -
D-glucose transport via ABC system | ATP [cytosol] + H2O [cytosol] + D-Glucose [extracellular space] → ADP [cytosol] + D-Glucose [cytosol] + H+ [cytosol] + Phosphate [cytosol] | several | 3.6.3.17 | WP_014433748.1 and WP_014433919.1 and WP_044276717.1 | -
D-glucuronate transport via proton symport, reversible | D-Glucuronate [extracellular space] + H+ [extracellular space] ⇌ D-Glucuronate [cytosol] + H+ [cytosol] | several | - | WP_014431639.1 | -
L-glutamate transport via ABC system | ATP [cytosol] + H2O [cytosol] + L-Glutamate [extracellular space] → ADP [cytosol] + L-Glutamate [cytosol] + H+ [cytosol] + Phosphate [cytosol] | several | 3.6.3.21 | WP_014431825.1 and WP_014433152.1 | -
Glucan transport via ATP transporter | ATP [cytosol] + H2O [cytosol] + Beta-1,3/1,4-glucan (Barley, n=6, Glc beta1->3,4 Glc) [extracellular space] → ADP [cytosol] + H+ [cytosol] + Phosphate [cytosol] + Beta-1,3/1,4-glucan (Barley, n=6, Glc beta1->3,4 Glc) [cytosol] | several | - | - | -
Glucan transport via ATP transporter | ATP [cytosol] + H2O [cytosol] + Beta-1,3/1,4-glucan (Barley, n=4, Glc beta1->3,4 Glc) [extracellular space] → ADP [cytosol] + H+ [cytosol] + Phosphate [cytosol] + Beta-1,3/1,4-glucan (Barley, n=4, Glc beta1->3,4 Glc) [cytosol] | several | - | - | -
Glycine betaine transport via proton symport, reversible | Glycine betaine [extracellular space] + H+ [extracellular space] ⇌ Glycine betaine [cytosol] + H+ [cytosol] | several | - | - | -
Sn-Glycerol 3-phosphate transport via ABC system | ATP [cytosol] + H2O [cytosol] + Glycerol 3-phosphate [extracellular space] → ADP [cytosol] + Glycerol 3-phosphate [cytosol] + H+ [cytosol] + Phosphate [cytosol] | several | 3.6.3.20 | WP_014434063.1 and WP_083857620.1 and WP_083857621.1 | -
Hexadecanoate transport via proton symport | H+ [periplasm] + Hexadecanoate (n-C16:0) [periplasm] → H+ [cytosol] + Hexadecanoate (n-C16:0) [cytosol] | several | - | WP_083857711.1 | -
Indoleacetaldehyde transport  extracellular | Indole 3 acetaldehyde [cytosol] ⇌ Indole 3 acetaldehyde [extracellular space] | several | - | - | -
L-isoleucine transport via ABC system | ATP [cytosol] + H2O [cytosol] + L-Isoleucine [extracellular space] → ADP [cytosol] + H+ [cytosol] + L-Isoleucine [cytosol] + Phosphate [cytosol] | several | - | WP_014434074.1 and WP_014434247.1 and WP_014434248.1 and WP_044277454.1 and WP_083857622.1 | -
Lactose transport via ABC system (import) | ATP [cytosol] + H2O [cytosol] + Lactose [extracellular space] → ADP [cytosol] + H+ [cytosol] + Lactose [cytosol] + Phosphate [cytosol] | several | - | (WP_014432886.1 and WP_014432887.1 and WP_014432888.1) or (WP_014434762.1 and WP_014434910.1 and WP_014435099.1) or (WP_014431579.1 and WP_014432999.1 and WP_014434919.1 and WP_014434920.1 and WP_014434922.1) | -
L-leucine transport via ABC system | ATP [cytosol] + H2O [cytosol] + L-Leucine [extracellular space] → ADP [cytosol] + H+ [cytosol] + L-Leucine [cytosol] + Phosphate [cytosol] | several | - | WP_014434074.1 and WP_014434247.1 and WP_014434248.1 and WP_044277454.1 and WP_083857622.1 | -
L-leucine transport in via sodium symport | L-Leucine [periplasm] + Sodium [periplasm] ⇌ L-Leucine [cytosol] + Sodium [cytosol] | several | - | - | -
Laminoribiose transport via ABC-transporter | ATP [cytosol] + H2O [cytosol] + Laminaribiose [extracellular space] → ADP [cytosol] + H+ [cytosol] + Phosphate [cytosol] + Laminaribiose [cytosol] | several | - | WP_014433106.1 and WP_014433107.1 and WP_044276374.1 and WP_044276375.1 and WP_044276376.1 | -
L lysine transport out via proton antiport reversible | L-Lysine [cytosol] + H+ [extracellular space] → H+ [cytosol] + L-Lysine [extracellular space] | several | - | WP_014431480.1 | -
Maltose transport via ABC system | ATP [cytosol] + H2O [cytosol] + Maltose [extracellular space] → ADP [cytosol] + H+ [cytosol] + Maltose [cytosol] + Phosphate [cytosol] | several | 3.6.3.19 | (WP_014431755.1 and WP_044276735.1 and WP_052317465.1) or (WP_014431861.1 and WP_014432644.1 and WP_014434493.1) or (WP_014433748.1 and WP_014433919.1 and WP_044276717.1) | -
MALTHPabc | ATP [cytosol] + H2O [cytosol] + Maltoheptaose [extracellular space] → ADP [cytosol] + H+ [cytosol] + Maltoheptaose [cytosol] + Phosphate [cytosol] | several | - | WP_014433748.1 and WP_014433919.1 and WP_044276717.1 | -
MAN1P transport inout via proton symport | H+ [extracellular space] + D-Mannose 1-phosphate [extracellular space] ⇌ H+ [cytosol] + D-Mannose 1-phosphate [cytosol] | several | - | - | -
Mannobiose transport via ABC transporter | ATP [cytosol] + H2O [cytosol] + Mannobiose (beta-1,4) [extracellular space] → ADP [cytosol] + H+ [cytosol] + Phosphate [cytosol] + Mannobiose (beta-1,4) [cytosol] | several | - | WP_014433106.1 and WP_014433107.1 and WP_014434455.1 and WP_044276375.1 and WP_044276376.1 | -
Mannotetraose transport via ABC transporter | ATP [cytosol] + H2O [cytosol] + Mannotetraose [extracellular space] → ADP [cytosol] + H+ [cytosol] + Phosphate [cytosol] + Mannotetraose [cytosol] | several | - | - | -
Magnesium transport via ABC system | ATP [cytosol] + H2O [cytosol] + Magnesium [extracellular space] → ADP [cytosol] + H+ [cytosol] + Magnesium [cytosol] + Phosphate [cytosol] | several | 3.6.3.2 | WP_083857556.1 | -
Magnesium transport in/out via permease (no H+) | Magnesium [extracellular space] → Magnesium [cytosol] | several | - | WP_014432650.1 or WP_014433411.1 or WP_044276169.1 | -
Manganese transport via ABC system | ATP [cytosol] + H2O [cytosol] + Mn2+ [extracellular space] → ADP [cytosol] + H+ [cytosol] + Mn2+ [cytosol] + Phosphate [cytosol] | several | 3.6.3.35 | WP_014433938.1 and WP_014433939.1 and WP_014433940.1 and WP_014433941.1 | -
Mannitol transport via PEP:Pyr PTS | Phosphoenolpyruvate [cytosol] + D-Mannitol [extracellular space] → D-Mannitol 1-phosphate [cytosol] + Pyruvate [cytosol] | several | - | - | -
Molybdate transport via ABC system | ATP [cytosol] + H2O [cytosol] + Molybdate [extracellular space] → ADP [cytosol] + H+ [cytosol] + Molybdate [cytosol] + Phosphate [cytosol] | several | 3.6.3.29 | - | -
Ammonia ireversible transport (periplasm) | H+ [periplasm] + Ammonium [periplasm] → H+ [cytosol] + Ammonium [cytosol] | several | - | WP_044276667.1 | -
O-antigen unit (O5) translocase | H+ [periplasm] + Undecaprenyl diphosphate galactose-rhamnose-mannose-abequose-acetyl [cytosol] → H+ [cytosol] + Undecaprenyl diphosphate galactose-rhamnose-mannose-abequose-acetyl [periplasm] | several | - | - | -
O-antigen unit (O5) translocase | Undecaprenyl diphosphate galactose-rhamnose-mannose-abequose-acetyl [periplasm] → Undecaprenyl diphosphate galactose-rhamnose-mannose-abequose-acetyl [extracellular space] | several | - | - | -
Pdima translocase | Phthiocerol dimycocerosate A (Mtb) [cytosol] → Phthiocerol dimycocerosate A (Mtb) [extracellular space] | several | - | - | -
Phosphate transport via ABC system | ATP [cytosol] + H2O [cytosol] + Phosphate [extracellular space] → ADP [cytosol] + H+ [cytosol] + 2 Phosphate [cytosol] | several | 3.6.3.27 | WP_014431363.1 | -
Putrescine transport via ABC system | ATP [cytosol] + H2O [cytosol] + Putrescine [extracellular space] → ADP [cytosol] + H+ [cytosol] + Phosphate [cytosol] + Putrescine [cytosol] | several | 3.6.3.31 | (WP_014433206.1 and WP_014433209.1 and WP_014433210.1 and WP_044276390.1) or (WP_014435016.1 and WP_014435017.1 and WP_014435018.1 and WP_014435019.1) | -
Raffinose transport in via proton symport | H+ [extracellular space] + Raffinose [extracellular space] → H+ [cytosol] + Raffinose [cytosol] | several | - | - | -
D-ribose transport via ABC system | ATP [cytosol] + H2O [cytosol] + D-Ribose [extracellular space] → ADP [cytosol] + H+ [cytosol] + Phosphate [cytosol] + D-Ribose [cytosol] | several | 3.6.3.17 | (WP_014433748.1 and WP_014433919.1 and WP_044276717.1) or (WP_014434001.1 and WP_014434797.1 and WP_083857614.1) | -
Spermidine transport via ABC system | ATP [cytosol] + H2O [cytosol] + Spermidine [extracellular space] → ADP [cytosol] + H+ [cytosol] + Phosphate [cytosol] + Spermidine [cytosol] | several | 3.6.3.31 | (WP_014433206.1 and WP_014433209.1 and WP_014433210.1 and WP_044276390.1) or (WP_014435016.1 and WP_014435017.1 and WP_014435018.1 and WP_014435019.1) | -
Sulfate transport via ABC system | ATP [cytosol] + H2O [cytosol] + Sulfate [extracellular space] → ADP [cytosol] + H+ [cytosol] + Phosphate [cytosol] + Sulfate [cytosol] | several | 3.6.3.25 | WP_014434924.1 | -
Thymine transport inout via proton symport | H+ [extracellular space] + Thymine [extracellular space] ⇌ H+ [cytosol] + Thymine [cytosol] | several | - | - | -
Trehalose  transport via ABC system | ATP [cytosol] + H2O [cytosol] + Trehalose [extracellular space] → ADP [cytosol] + H+ [cytosol] + Phosphate [cytosol] + Trehalose [cytosol] | several | - | WP_014433748.1 and WP_014433919.1 and WP_044276717.1 | -
Thiosulfate transport via ABC system | ATP [cytosol] + H2O [cytosol] + Thiosulfate [extracellular space] → ADP [cytosol] + H+ [cytosol] + Phosphate [cytosol] + Thiosulfate [cytosol] | several | 3.6.3.25 | WP_014434924.1 | -
L-valine transport via ABC system | ATP [cytosol] + H2O [cytosol] + L-Valine [extracellular space] → ADP [cytosol] + H+ [cytosol] + Phosphate [cytosol] + L-Valine [cytosol] | several | - | WP_014434074.1 and WP_014434247.1 and WP_014434248.1 and WP_044277454.1 and WP_083857622.1 | -
Xylotriose ABC transport | ATP [cytosol] + H2O [cytosol] + Xylotriose [extracellular space] → ADP [cytosol] + H+ [cytosol] + Phosphate [cytosol] + Xylotriose [cytosol] | several | - | WP_014431575.1 and WP_014431576.1 and WP_014431578.1 and WP_014431579.1 and WP_044276086.1 | -
D-xylose transport via ABC system | ATP [cytosol] + H2O [cytosol] + D-Xylose [extracellular space] → ADP [cytosol] + H+ [cytosol] + Phosphate [cytosol] + D-Xylose [cytosol] | several | - | (WP_014431896.1 and WP_014434001.1 and WP_044276917.1) or (WP_014433748.1 and WP_014433919.1 and WP_044276717.1) or (WP_014431575.1 and WP_014431576.1 and WP_014431578.1 and WP_014431579.1 and WP_044276086.1) or (WP_014432567.1 and WP_014432568.1 and WP_014432569.1 and WP_014432570.1 and WP_014432571.1) | -
Oligo-xylan ABC transport | ATP [cytosol] + H2O [cytosol] + Xylan (4 backbone units, 1 glcur side chain) [extracellular space] → ADP [cytosol] + H+ [cytosol] + Phosphate [cytosol] + Xylan (4 backbone units, 1 glcur side chain) [cytosol] | several | - | (WP_014431575.1 and WP_014431576.1 and WP_014431578.1 and WP_014431579.1 and WP_044276086.1) or (WP_014432567.1 and WP_014432568.1 and WP_014432569.1 and WP_014432570.1 and WP_014432571.1) | -
Xylobiose ABC transport | ATP [cytosol] + H2O [cytosol] + Xylobiose [extracellular space] → ADP [cytosol] + H+ [cytosol] + Phosphate [cytosol] + Xylobiose [cytosol] | several | - | WP_014431575.1 and WP_014431576.1 and WP_014431578.1 and WP_014431579.1 and WP_044276086.1 | -
D-xylose transport in via proton symport | H+ [extracellular space] + D-Xylose [extracellular space] → H+ [cytosol] + D-Xylose [cytosol] | several | - | WP_014434717.1 | -
Cobalt transport via ABC system | ATP [cytosol] + H2O [cytosol] + Co2+ [extracellular space] → ADP [cytosol] + Co2+ [cytosol] + H+ [cytosol] + Phosphate [cytosol] | several | - | WP_014433666.1 and WP_014433667.1 and WP_014433668.1 | -
Cobalt (Co+2) transport via diffusion (extracellular to cytoplasm) | Co2+ [cytosol] ⇌ Co2+ [extracellular space] | several | - | WP_014433411.1 | -